Organism: Suicoccus acidiformans ZY16052, genome GCF_003546865.1 (Bacilli); 4 of 27 orthologous groups of one pathway present.

- GspE, Type II secretion system/type IV pilus assembly ATPase GspE/PulE/PilB (COG2804): CL176_RS03550 (WP_240430580.1, 347 aa)
- GspF, Type II secretion system/type IV pilus membrane platform protein GspF/PulF/PilC (COG1459): CL176_RS03555 (WP_118990094.1, 357 aa)
- GspO, Type II secretion system/type IV prepilin peptidase GspO/PulO/PilD (COG1989): CL176_RS11940 (WP_118991490.1, 231 aa)
- GspO, Type II secretion system/type IV prepilin peptidase GspO/PulO/PilD (COG2165): CL176_RS03565 (WP_118990096.1, 146 aa), CL176_RS12205 (WP_162890808.1, 111 aa)
Not found in this genome: EpsS (COG6003), FimT (COG4970), GspC (COG3031), GspD (COG1450), GspL (COG4972), GspM (COG3166), GspN (COG6001), GspS (COG6002), ComE (COG4796), PulJ (COG4795), PilO (COG3167), FimV (COG3170), PilA (COG4969), PilE (COG4968), PilF (COG3063), PilJ (COG6004), PilT (COG2805), PilV (COG4967), PilW (COG4966), PilX (COG4726), PilY1 (COG3419), PilX2 (COG6006), PilY2 (COG6005)

Pathway or system: Type II secretion/Type IV pili.
